# Lipopolysaccharide biosynthesis - Venatoribacter cucullus
KEGG pathway vcw00540
Organism: Venatoribacter cucullus (Prokaryotes > Bacteria > other Gammaproteobacteria > Venatoribacter)
The steps and any description are KEGG's general ones. This genome's genes are matched to them by orthology.
Class: Metabolism > Glycan biosynthesis and metabolism

Lipopolysaccharide (LPS) is the major component of the outer membrane of Gram-negative bacteria consisting of three domains: a hydrophobic anchor called lipid A, a non-repeating core oligosaccharide (OS) and a repetitive glycan polymer called O-antigen or O-polysaccharide (O-PS). The enzymes for the biosynthesis of lipid A are well conserved among Gram-negative bacterial species. The core OS connecting lipid A with O-antigen is divided into inner and outer parts. Five core types, K-12 and R1-R4, are identified in Escherichia coli, with the common inner part composed of Kdo (ketodeoxyoctulosonic acid) and Hep (heptose) residues and the outer part made of various sugar residues. O-antigen is the most variable part used for serotyping of pathogenic Escherichia coli, where about 170 types are known. All three domains are involved in toxicity, pathogenicity, antimicrobial resistance and other activities.

## KDO2-lipid A biosynthesis, Raetz pathway, LpxL-LpxM type (module M00060, partly present)
Step 1: UDP-N-acetyl-alpha-D-glucosamine => UDP-3-O-(3-hydroxytetradecanoyl)-N-acetylglucosamine. (3R)-3-Hydroxytetradecanoyl-[acyl-carrier protein] + UDP-N-acetyl-alpha-D-glucosamine <=> Acyl-carrier protein + UDP-3-O-(3-hydroxytetradecanoyl)-N-acetylglucosamine (R04567, EC 2.3.1.129). Catalysed by UDP-N-acetylglucosamine acyltransferase: lpxA (GJQ55_09225).
Step 2: UDP-3-O-(3-hydroxytetradecanoyl)-N-acetylglucosamine => UDP-3-O-(3-hydroxytetradecanoyl)-D-glucosamine. UDP-3-O-(3-hydroxytetradecanoyl)-N-acetylglucosamine + H2O <=> UDP-3-O-(3-hydroxytetradecanoyl)-D-glucosamine + Acetate (R04587, EC 3.5.1.108). Catalysed by UDP-3-O-[3-hydroxymyristoyl] N-acetylglucosamine deacetylase: GJQ55_10410.
Step 3: UDP-3-O-(3-hydroxytetradecanoyl)-D-glucosamine => UDP-2,3-bis(3-hydroxytetradecanoyl)glucosamine. UDP-3-O-(3-hydroxytetradecanoyl)-D-glucosamine + (3R)-3-Hydroxytetradecanoyl-[acyl-carrier protein] <=> UDP-2,3-bis(3-hydroxytetradecanoyl)glucosamine + Acyl-carrier protein (R04550, EC 2.3.1.191). Catalysed by UDP-3-O-[3-hydroxymyristoyl] glucosamine N-acyltransferase: lpxD (GJQ55_09235).
Step 4: UDP-2,3-bis(3-hydroxytetradecanoyl)glucosamine => Lipid X. UDP-2,3-bis(3-hydroxytetradecanoyl)glucosamine + H2O <=> UMP + Lipid X (R04549, EC 3.6.1.54). Catalysed by UDP-2,3-diacylglucosamine hydrolase: GJQ55_06150.
Step 5: UDP-2,3-bis(3-hydroxytetradecanoyl)glucosamine + Lipid X => Lipid A disaccharide. UDP-2,3-bis(3-hydroxytetradecanoyl)glucosamine + Lipid X <=> UDP + Lipid A disaccharide (R04606, EC 2.4.1.182). Catalysed by lipid-A-disaccharide synthase: lpxB (GJQ55_09220).
Step 6: Lipid A disaccharide => 2,3,2'3'-Tetrakis(3-hydroxytetradecanoyl)-D-glucosaminyl-1,6-beta-D-glucosamine 1,4'-bisphosphate. ATP + Lipid A disaccharide <=> ADP + 2,3,2'3'-Tetrakis(3-hydroxytetradecanoyl)-D-glucosaminyl-1,6-beta-D-glucosamine 1,4'-bisphosphate (R04657, EC 2.7.1.130). Catalysed by tetraacyldisaccharide 4'-kinase: GJQ55_06130.
Step 7: 2,3,2'3'-Tetrakis(3-hydroxytetradecanoyl)-D-glucosaminyl-1,6-beta-D-glucosamine 1,4'-bisphosphate => 3-Deoxy-D-manno-octulosonyl-lipid IV(A). 2,3,2'3'-Tetrakis(3-hydroxytetradecanoyl)-D-glucosaminyl-1,6-beta-D-glucosamine 1,4'-bisphosphate + CMP-3-deoxy-D-manno-octulosonate <=> 3-Deoxy-D-manno-octulosonyl-lipid IV(A) + CMP (R04658, EC 2.4.99.12). Catalysed by 3-deoxy-D-manno-octulosonic-acid transferase: GJQ55_12235.
Step 8: 3-Deoxy-D-manno-octulosonyl-lipid IV(A) => KDO2-lipid IVA. 3-Deoxy-D-manno-octulosonyl-lipid IV(A) + CMP-3-deoxy-D-manno-octulosonate <=> KDO2-lipid IVA + CMP (R05074, EC 2.4.99.13). Catalysed by 3-deoxy-D-manno-octulosonic-acid transferase: GJQ55_12235.
Step 9: KDO2-lipid IVA => Lauroyl-KDO2-lipid IV(A). Dodecanoyl-[acyl-carrier protein] + KDO2-lipid IVA <=> Lauroyl-KDO2-lipid IV(A) + Acyl-carrier protein (R05146, EC 2.3.1.241). Catalysed by Kdo2-lipid IVA lauroyltransferase/acyltransferase: lpxL (GJQ55_12245), GJQ55_00065.
Step 10: Lauroyl-KDO2-lipid IV(A) => KDO2-lipid A. Reaction R05075. No gene is listed for this step.

## Further reactions
  3-Deoxy-D-manno-octulosonyl-lipid IV(A) => 4-O-Phospho-alpha-Kdo-(2->6)-lipid IVA. 3-Deoxy-D-manno-octulosonyl-lipid IV(A) + ATP <=> 4-O-Phospho-alpha-Kdo-(2->6)-lipid IVA + ADP (R09767, EC 2.7.1.166). Catalysed by 3-deoxy-D-manno-octulosonic acid kinase: GJQ55_00735.
  D-Arabinose 5-phosphate => 3-Deoxy-D-manno-octulosonate 8-phosphate. 3-Deoxy-D-manno-octulosonate 8-phosphate + Orthophosphate <=> Phosphoenolpyruvate + D-Arabinose 5-phosphate + H2O (R03254, EC 2.5.1.55). Catalysed by 2-dehydro-3-deoxyphosphooctonate aldolase (KDO 8-P synthase): kdsA (GJQ55_02395).
  3-Deoxy-D-manno-octulosonate 8-phosphate => 3-Deoxy-D-manno-octulosonate. 3-Deoxy-D-manno-octulosonate 8-phosphate + H2O <=> 3-Deoxy-D-manno-octulosonate + Orthophosphate (R03350, EC 3.1.3.45). Catalysed by 3-deoxy-D-manno-octulosonate 8-phosphate phosphatase (KDO 8-P phosphatase): GJQ55_06020.
  3-Deoxy-D-manno-octulosonate => CMP-3-deoxy-D-manno-octulosonate. CTP + 3-Deoxy-D-manno-octulosonate <=> Diphosphate + CMP-3-deoxy-D-manno-octulosonate (R03351, EC 2.7.7.38). Catalysed by 3-deoxy-manno-octulosonate cytidylyltransferase (CMP-KDO synthetase): kdsB (GJQ55_06025).
  Sedoheptulose 7-phosphate <=> D-glycero-beta-D-manno-Heptose 7-phosphate (R05645, EC 5.3.1.28). Catalysed by D-sedoheptulose 7-phosphate isomerase: GJQ55_03455.
  D-glycero-beta-D-manno-Heptose 7-phosphate => D-glycero-beta-D-manno-Heptose 1,7-bisphosphate. ATP + D-glycero-beta-D-manno-Heptose 7-phosphate <=> ADP + D-glycero-beta-D-manno-Heptose 1,7-bisphosphate (R05646, EC 2.7.1.167). Catalysed by D-beta-D-heptose 7-phosphate kinase / D-beta-D-heptose 1-phosphate adenosyltransferase: hldE (GJQ55_12240).
  D-glycero-beta-D-manno-Heptose 1,7-bisphosphate => D-glycero-beta-D-manno-Heptose 1-phosphate. D-glycero-beta-D-manno-Heptose 1,7-bisphosphate + H2O <=> D-glycero-beta-D-manno-Heptose 1-phosphate + Orthophosphate (R05647, EC 3.1.3.82). Catalysed by D-glycero-D-manno-heptose 1,7-bisphosphate phosphatase: gmhB (GJQ55_00035).
  D-glycero-beta-D-manno-Heptose 1-phosphate => ADP-D-glycero-beta-D-manno-heptose. ATP + D-glycero-beta-D-manno-Heptose 1-phosphate <=> Diphosphate + ADP-D-glycero-beta-D-manno-heptose (R05644, EC 2.7.7.70). Catalysed by D-beta-D-heptose 7-phosphate kinase / D-beta-D-heptose 1-phosphate adenosyltransferase: hldE.
  Sedoheptulose 7-phosphate <=> D-glycero-alpha-D-manno-Heptose 7-phosphate (R09769, EC 5.3.1.28). Catalysed by D-sedoheptulose 7-phosphate isomerase: GJQ55_03455.
  D-glycero-alpha-D-manno-Heptose 1,7-bisphosphate => D-glycero-alpha-D-manno-Heptose 1-phosphate. D-glycero-alpha-D-manno-Heptose 1,7-bisphosphate + H2O <=> D-glycero-alpha-D-manno-Heptose 1-phosphate + Orthophosphate (R09771, EC 3.1.3.83). Catalysed by D-glycero-D-manno-heptose 1,7-bisphosphate phosphatase: gmhB.
  Octadecanoyl-[acyl-carrier protein] + H. pylori KDO2-lipid IVA <=> Stearoyl-KDO2-lipid IVA + Acyl-carrier protein (R12193, EC 2.3.1.-). Catalysed by Kdo2-lipid IVA lauroyltransferase/acyltransferase: lpxL, GJQ55_00065.
  D-Arabinose 5-phosphate <=> D-Ribulose 5-phosphate (R01530, EC 5.3.1.13). Catalysed by arabinose-5-phosphate isomerase: GJQ55_11160.
  3-Deoxy-D-manno-octulosonyl-lipid IV(A) + CMP-3-deoxy-D-manno-octulosonate <=> Di[3-deoxy-D-manno-octulosonyl]-lipid IV(A) + CMP (R06285, EC 2.4.99.13). Catalysed by 3-deoxy-D-manno-octulosonic-acid transferase: GJQ55_12235.

## Other genes on the map
  GJQ55_12155: ligase [K02847; EC 2.4.99.26]
